7,8-dihydroneopterin triphosphate biosynthesis in Fusarium mangiferae

Class: Cofactor biosynthesis. Proteins placed by automatic annotation (unreviewed entries).

Sub-pathway: 7,8-dihydroneopterin triphosphate from GTP
Step 1 of 1: GTP cyclohydrolase I (EC 3.5.4.16). Genes: FMAN_05456 (A0A1L7SMH3)
  GTP + H2O = 7,8-dihydroneopterin 3'-triphosphate + formate + H(+) [RHEA:17473]
